EMBL GEMs Castellaniella defragrans 65Phen: Fatty Acid Degradation
Organism: Castellaniella defragrans 65Phen
3 reactions and 7 genes.
The model file names no subsystems; reactions are grouped by the subsystem or pathway that their identifiers have in BiGG, VMH, KEGG or MetaCyc, so a group may be only a fragment of its pathway.

1. Acyl-CoA dehydrogenase (butanoyl-CoA) (ACOAD1), EC 1.3.99.2
   Crotonoyl-CoA + H+ + Nicotinamide adenine dinucleotide - reduced => Butanoyl-CoA + Nicotinamide adenine dinucleotide  (cytosol)
   Genes: WP_043683903.1 or WP_043683933.1 or WP_043683970.1 or WP_043684242.1

2. Acyl-CoA dehydrogenase (hexanoyl-CoA) (ACOAD2), EC 1.3.1.44
   H+ + Trans-Hex-2-enoyl-CoA + Nicotinamide adenine dinucleotide - reduced => Hexanoyl-CoA (n-C6:0CoA) + Nicotinamide adenine dinucleotide  (cytosol)
   Genes: WP_043678963.1 or WP_043683903.1 or WP_043683970.1

3. Fatty acid  CoA ligase  tetradecanoate (FACOAL140)
   ATP + Coenzyme A + Tetradecanoate (n-C14:0) => AMP + Diphosphate + Tetradecanoyl-CoA (n-C14:0CoA)  (cytosol)
   Genes: WP_043683914.1 or WP_043686441.1

Genes: WP_043683903.1, WP_043683933.1, WP_043683970.1, WP_043684242.1, WP_043678963.1, WP_043683914.1, WP_043686441.1